A KEGG organism pathway
Organism: Chromobacterium violaceum (Prokaryotes > Bacteria > Betaproteobacteria > Chromobacterium)
Projected from a reference pathway through KEGG orthologs, so not all of it need apply to this organism.

Reaction sequence 1:
1) D-Fructose 6-phosphate => D-Glucosamine 6-phosphate. L-Glutamine + D-Fructose 6-phosphate <=> L-Glutamate + D-Glucosamine 6-phosphate (R00768, EC 2.6.1.16). Catalysed by glutamine---fructose-6-phosphate transaminase (isomerizing): glmS (CV_0677), CV_0557.
2) D-Glucosamine 6-phosphate <=> alpha-D-Glucosamine 1-phosphate. alpha-D-Glucosamine 1-phosphate <=> D-Glucosamine 6-phosphate (R02060, EC 5.4.2.10). Catalysed by phosphoglucosamine mutase: glmM (CV_3795).
3) alpha-D-Glucosamine 1-phosphate => N-Acetyl-alpha-D-glucosamine 1-phosphate. Acetyl-CoA + alpha-D-Glucosamine 1-phosphate <=> CoA + N-Acetyl-alpha-D-glucosamine 1-phosphate (R05332, EC 2.3.1.157). Catalysed by bifunctional UDP-N-acetylglucosamine pyrophosphorylase / glucosamine-1-phosphate N-acetyltransferase: glmU (CV_0674), CV_3103.
4) N-Acetyl-alpha-D-glucosamine 1-phosphate => UDP-N-acetyl-alpha-D-glucosamine. UTP + N-Acetyl-alpha-D-glucosamine 1-phosphate <=> Diphosphate + UDP-N-acetyl-alpha-D-glucosamine (R00416, EC 2.7.7.23). Catalysed by bifunctional UDP-N-acetylglucosamine pyrophosphorylase / glucosamine-1-phosphate N-acetyltransferase: glmU, CV_3103.
5) UDP-N-acetyl-alpha-D-glucosamine => UDP-N-acetyl-3-(1-carboxyvinyl)-D-glucosamine. Phosphoenolpyruvate + UDP-N-acetyl-alpha-D-glucosamine <=> UDP-N-acetyl-3-(1-carboxyvinyl)-D-glucosamine + Orthophosphate (R00660, EC 2.5.1.7). Catalysed by UDP-N-acetylglucosamine 1-carboxyvinyltransferase: murA (CV_0440).
6) UDP-N-acetyl-3-(1-carboxyvinyl)-D-glucosamine => UDP-N-acetylmuramate. UDP-N-acetylmuramate + NAD+ <=> UDP-N-acetyl-3-(1-carboxyvinyl)-D-glucosamine + NADH + H+ (R03191, EC 1.3.1.98). Catalysed by UDP-N-acetylmuramate dehydrogenase: murB (CV_1592). Alternatively: UDP-N-acetylmuramate + NADP+ <=> UDP-N-acetyl-3-(1-carboxyvinyl)-D-glucosamine + NADPH + H+ (R03192, EC 1.3.1.98). Catalysed by UDP-N-acetylmuramate dehydrogenase: murB.

Reaction sequence 2:
1) 1,6-Anhydro-N-acetyl-beta-muramate => N-Acetylmuramic acid 6-phosphate. ATP + 1,6-Anhydro-N-acetyl-beta-muramate + H2O <=> ADP + N-Acetylmuramic acid 6-phosphate (R12755, EC 2.7.1.170). Catalysed by anhydro-N-acetylmuramic acid kinase: CV_2478.
2) N-Acetylmuramic acid 6-phosphate => N-Acetylmuramate. N-Acetylmuramic acid 6-phosphate + H2O <=> N-Acetylmuramate + Orthophosphate (R11785, EC 3.1.3.105). Catalysed by N-acetyl-D-muramate 6-phosphate phosphatase: CV_3092.
3) N-Acetylmuramate => N-Acetylmuramic acid alpha-1-phosphate. N-Acetylmuramate + ATP <=> N-Acetylmuramic acid alpha-1-phosphate + ADP (R11024, EC 2.7.1.221). Catalysed by N-acetylmuramate 1-kinase: CV_4228.
4) N-Acetylmuramic acid alpha-1-phosphate => UDP-N-acetylmuramate. N-Acetylmuramic acid alpha-1-phosphate + UTP <=> UDP-N-acetylmuramate + Diphosphate (R11025, EC 2.7.7.99). Catalysed by N-acetyl-alpha-D-muramate 1-phosphate uridylyltransferase: CV_4226.

Reaction sequence 3:
1) alpha-D-Glucose => alpha-D-Glucose 6-phosphate. ATP + alpha-D-Glucose <=> ADP + alpha-D-Glucose 6-phosphate (R01786, EC 2.7.1.2). Catalysed by glucokinase: glk (CV_0147).
2) alpha-D-Glucose 6-phosphate <=> D-Glucose 1-phosphate. D-Glucose 1-phosphate <=> alpha-D-Glucose 6-phosphate (R00959, EC 5.4.2.2). Catalysed by phosphomannomutase / phosphoglucomutase: algC (CV_2172).
3) D-Glucose 1-phosphate <=> UDP-glucose. UTP + D-Glucose 1-phosphate <=> Diphosphate + UDP-glucose (R00289, EC 2.7.7.9). Catalysed by UTP--glucose-1-phosphate uridylyltransferase: galU (CV_3901).

Reaction sequence 4:
1) D-Fructose 6-phosphate <=> D-Mannose 6-phosphate. D-Mannose 6-phosphate <=> D-Fructose 6-phosphate (R00772, EC 5.3.1.8). Catalysed by mannose-6-phosphate isomerase: manA (CV_2312); mannose-1-phosphate guanylyltransferase / mannose-6-phosphate isomerase: manC (CV_3178).
2) D-Mannose 6-phosphate <=> D-Mannose 1-phosphate (R01818, EC 5.4.2.8). Catalysed by phosphomannomutase / phosphoglucomutase: algC.
3) D-Mannose 1-phosphate <=> GDP-mannose. GTP + D-Mannose 1-phosphate <=> Diphosphate + GDP-mannose (R00885, EC 2.7.7.13). Catalysed by mannose-1-phosphate guanylyltransferase / mannose-6-phosphate isomerase: manC.

Reaction sequence 5:
1) UDP-glucose => UDP-glucuronate. UDP-glucose + H2O + 2 NAD+ <=> UDP-glucuronate + 2 NADH + 2 H+ (R00286, EC 1.1.1.22). Catalysed by UDPglucose 6-dehydrogenase: ugd (CV_3041).
2) UDP-glucuronate <=> UDP-D-galacturonate (R01385, EC 5.1.3.6). Catalysed by UDP-glucuronate 4-epimerase: CV_0819.

Further reactions:
- UDP-N-acetyl-alpha-D-glucosamine <=> UDP-N-acetyl-D-mannosamine (R00420, EC 5.1.3.14). Catalysed by UDP-N-acetylglucosamine 2-epimerase (non-hydrolysing): neuC (CV_4033), wecB (CV_4020).
- Chitin => N-Acetyl-D-glucosamine. Chitin + H2O <=> N-Acetyl-D-glucosamine + Chitin (R01206, EC 3.2.1.14). Catalysed by chitinase: CV_4240, CV_1440, CV_2935, CV_3316.
- N-Acetyl-D-glucosamine 6-phosphate => D-Glucosamine 6-phosphate. N-Acetyl-D-glucosamine 6-phosphate + H2O <=> D-Glucosamine 6-phosphate + Acetate (R02059, EC 3.5.1.25). Catalysed by N-acetylglucosamine-6-phosphate deacetylase: nagA (CV_0556).
- N-Acetyl-D-glucosamine => N-Acetyl-D-glucosamine 6-phosphate. Protein N(pi)-phospho-L-histidine + N-Acetyl-D-glucosamine <=> Protein histidine + N-Acetyl-D-glucosamine 6-phosphate (R05199, EC 2.7.1.193). Catalysed by N-acetylglucosamine PTS system EIICBA or EIICB component: nagE (CV_0559).
- N-Acetyl-D-glucosamine => N-Acetyl-alpha-D-glucosamine 1-phosphate. N-Acetyl-D-glucosamine + ATP <=> N-Acetyl-alpha-D-glucosamine 1-phosphate + ADP (R08968, EC 2.7.1.162, 2.7.1.-). Catalysed by N-acetylmuramate 1-kinase: CV_4228.
- D-Glucosamine => D-Glucosamine 6-phosphate. ATP + D-Glucosamine <=> ADP + D-Glucosamine 6-phosphate (R01961, EC 2.7.1.8). Catalysed by glucosamine kinase: CV_2896.
- Chitosan => D-Glucosaminide. Chitosan + H2O <=> D-Glucosaminide + Chitosan (R02833, EC 3.2.1.132). Catalysed by chitosanase: CV_3931.
- Chitin => Chitobiose. Chitin + H2O <=> Chitobiose + Chitin (R02334, EC 3.2.1.14). Catalysed by chitinase: CV_4240, CV_1440, CV_2935, CV_3316.
- Chitobiose => N-Acetyl-D-glucosamine. Chitobiose + H2O <=> 2 N-Acetyl-D-glucosamine (R00022, EC 3.2.1.52). Catalysed by beta-N-acetylhexosaminidase: CV_2073, CV_0259; hexosaminidase: CV_1493.
- alpha-D-Glucose 6-phosphate <=> beta-D-Fructose 6-phosphate (R02740, EC 5.3.1.9). Catalysed by glucose-6-phosphate isomerase: pgi2 (CV_0149), pgi1 (CV_2369).
- alpha-D-Glucose 6-phosphate <=> D-Fructose 6-phosphate (R13199, EC 5.3.1.9). Catalysed by glucose-6-phosphate isomerase: pgi2, pgi1.
- D-Glucose 1-phosphate <=> CDP-glucose. CTP + D-Glucose 1-phosphate <=> Diphosphate + CDP-glucose (R00956, EC 2.7.7.33). Catalysed by glucose-1-phosphate cytidylyltransferase: ddhA (CV_3893).
- D-Mannose => D-Mannose 6-phosphate. Protein N(pi)-phospho-L-histidine + D-Mannose <=> Protein histidine + D-Mannose 6-phosphate (R02630, EC 2.7.1.191). Catalysed by mannose PTS system EIIA component: CV_0814.
- D-Fructose => D-Fructose 6-phosphate. ATP + D-Fructose <=> ADP + D-Fructose 6-phosphate (R00760, EC 2.7.1.4). Catalysed by fructokinase: pfkB (CV_1424).
- D-Glucose => alpha-D-Glucose 6-phosphate. Protein N(pi)-phospho-L-histidine + D-Glucose <=> Protein histidine + alpha-D-Glucose 6-phosphate (R02738, EC 2.7.1.199). Catalysed by glucose PTS system EIICB or EIICBA component: ptsG (CV_0979).

Other genes on the map:
- wecC (CV_4019): UDP-N-acetyl-D-mannosaminuronic acid dehydrogenase [K02472; EC 1.1.1.336]
- udg (CV_4129): UDPglucose 6-dehydrogenase [K13015; EC 1.1.1.136]
- CV_4127: probable dehydrogenase [K13020; EC 1.1.1.335]
- CV_4124: probable aminotransferase [K13017; EC 2.6.1.98]
- CV_4125: probable acetyltransferase [K13018; EC 2.3.1.201]
- CV_0749: probable dolichyl-phosphate b-D-mannosyltransferase [K10012; EC 2.4.2.53]
- CV_0745: conserved hypothetical protein [K13014; EC 3.5.1.-]
- aspB (CV_1404): aminotransferase [K13010; EC 2.6.1.102]
- DegT (CV_1406): aspartate aminotransferase [K13010; EC 2.6.1.102]
- rfbG (CV_3892): CDPglucose 4,6-dehydratase [K01709; EC 4.2.1.45]
- rfbH (CV_3891): CDP-6deoxy-D-xylo-4-hexulose-3-dehydrase [K12452; EC 1.17.1.1]
- ubiB (CV_3784): NAD(P)H-flavin reductase [K00523; EC 1.17.1.1]

The pathway described above: Amino sugar and nucleotide sugar metabolism - Chromobacterium violaceum
KEGG pathway cvi00520
Class: Metabolism > Glycan biosynthesis and metabolism

Modules complete in this genome:
- UDP-Glc biosynthesis, Glc => UDP-Glc (M00549)
- UDP-GlcNAc biosynthesis, prokaryotes, Fru-6P => UDP-GlcNAc (M00909)
- UDP-MurNAc biosynthesis, Fru-6P => UDP-MurNAc (M00995)
- UDP-GlcA/GalA biosynthesis, UDP-Glc => UDP-GlcA => UDP-GalA (M00999)
- UDP-MurNAc biosynthesis, anhMurNAc => UDP-MurNAc (M00996)
- GDP-Man biosynthesis, Fru-6P => GDP-Man (M01000)
